Reactions with no subsystem in Pseudoalteromonas espejiana ATCC 29659
Subsystem of EMBL GEMs Pseudoalteromonas espejiana ATCC 29659, a genome-scale metabolic model of Pseudoalteromonas espejiana ATCC 29659. It holds 17 reactions and 17 genes.

- H+ + Nicotinamide adenine dinucleotide - reduced + Ammonium + Pyruvate => L-Alanine + H2O + Nicotinamide adenine dinucleotide in the cytosol. L-alanine dehydrogenase (EC 1.4.1.1), encoded by WP_089347802.1.
- 0.000215957 10-Formyltetrahydrofolate + 0.497466 L-Alanine + 0.000215957 S-Adenosyl-L-methionine + 0.286451 L-Arginine + 0.233442 L-Asparagine + 0.233442 L-Aspartate + 52.4155 ATP + 0.00504062 Calcium + 0.00504062 Chloride + 0.000557809 Coenzyme A + 9.68419e-05 Co2+ + 0.129292 CTP + 0.000686609 Cu2+ + 0.0886878 L-Cysteine + 0.0253397 DATP + 0.0261638 DCTP + 0.0261638 DGTP + 0.0253397 DTTP + 0.000215957 Flavin adenine dinucleotide oxidized + 0.00650293 Fe2+ + 0.00756142 Fe3+ + 0.254849 L-Glutamine + 0.254849 L-Glutamate + 0.59329 Glycine + 0.208303 GTP + 47.0666 H2O + 0.0917461 L-Histidine + 0.281354 L-Isoleucine + 0.189029 Potassium + 0.436303 L-Leucine + 0.332324 L-Lysine + 0.148832 L-Methionine + 0.00840103 Magnesium + 0.000215957 5,10-Methylenetetrahydrofolate + 0.000669178 Mn2+ + 9.68419e-05 Menaquinol 8 + 0.00177318 Nicotinamide adenine dinucleotide + 0.000432883 Nicotinamide adenine dinucleotide phosphate + 0.179414 L-Phenylalanine + 0.214074 L-Proline + 0.000215957 Pyridoxal 5'-phosphate + 0.000215957 Riboflavin + 0.208977 L-Serine + 0.004201 Sulfate + 0.000215957 5,6,7,8-Tetrahydrofolate + 0.000215957 Thiamine diphosphate + 0.245675 L-Threonine + 0.0550478 L-Tryptophan + 0.133541 L-Tyrosine + 0.0968419 Undecaprenyl-diphospho-N-acetylmuramoyl-(N-acetylglucosamine)-L-ala-D-glu-meso-2,6-diaminopimeloyl-D-ala-D-ala + 0.139553 UTP + 0.409798 L-Valine + 0.000330231 Zinc => 52.2462 ADP + 52.2462 H+ + 52.242 Phosphate + 0.749462 Diphosphate in the cytosol. Biomass reaction, no gene assigned.
- (S)-3-Hydroxydodecanoyl-CoA <=> H2O + Trans Dodec 2 enoyl CoA in the cytosol. 3 hydroxyacyl CoA dehydratase  3 hydroxydodecanoyl CoA, encoded by WP_089347615.1.
- Reduced FMN + Nicotinamide adenine dinucleotide phosphate => FMN + H+ + Nicotinamide adenine dinucleotide phosphate - reduced in the cytosol. NAD(P)H-flavin oxidoreductase (EC 1.5.1.39), encoded by WP_089348918.1.
- H+ + Nicotinamide adenine dinucleotide phosphate - reduced + Flavodoxin (oxidized) - obsolete => Nicotinamide adenine dinucleotide phosphate + Flavodoxin (reduced) - obsolete in the cytosol. Flavodoxin reductase (NADPH) (EC 1.19.1.1, 1.19.1.), encoded by (WP_089347571.1 and WP_089348252.1) or (WP_089348252.1 and WP_089348392.1).
- Glutaredoxin (oxidized) + 2 Reduced glutathione => Glutaredoxin (reduced) + Oxidized glutathione in the cytosol. Glutaredoxin reductase (EC 1.8.4.2), encoded by WP_004587283.1 or WP_004588110.1 or WP_004588615.1 or WP_089347964.1.
- Oxidized glutathione + 2 H2O <=> 2 Reduced glutathione + Hydrogen peroxide in the extracellular space. Glutathione peroxidase, encoded by WP_089346265.1.
- (S)-2-Acetolactate + H+ + Nicotinamide adenine dinucleotide phosphate - reduced => (R)-2,3-Dihydroxy-3-methylbutanoate + Nicotinamide adenine dinucleotide phosphate in the cytosol. Acetohydroxy acid isomeroreductase (EC 1.1.1.86), encoded by WP_089347073.1.
- 3-Oxohexanoyl-CoA + Coenzyme A => Acetyl-CoA + Butanoyl-CoA in the cytosol. 3-ketoacyl-CoA thiolase (EC 2.3.1.9), encoded by WP_004588050.1 or WP_024031879.1 or WP_089347612.1.
- Acetoacetyl-CoA + Acetyl-CoA + H2O => Coenzyme A + H+ + Hydroxymethylglutaryl CoA in the cytosol. Hydroxymethylglutaryl CoA synthase (ir) (EC 2.3.3.10), no gene assigned.
- 3-Oxooctanoyl-CoA + Coenzyme A => Acetyl-CoA + Hexanoyl-CoA (n-C6:0CoA) in the cytosol. 3-ketoacyl-CoA thiolase (EC 2.3.1.9), encoded by WP_004588050.1 or WP_024031879.1.
- 3-Oxodecanoyl-CoA + Coenzyme A => Acetyl-CoA + Octanoyl-CoA (n-C8:0CoA) in the cytosol. 3-ketoacyl-CoA thiolase (EC 2.3.1.9), encoded by WP_004588050.1 or WP_024031879.1.
- 3-Oxododecanoyl-CoA + Coenzyme A => Acetyl-CoA + Decanoyl-CoA (n-C10:0CoA) in the cytosol. 3-ketoacyl-CoA thiolase (EC 2.3.1.9), encoded by WP_004588050.1 or WP_024031879.1.
- 3-Oxotetradecanoyl-CoA + Coenzyme A => Acetyl-CoA + Dodecanoyl-CoA (n-C12:0CoA) in the cytosol. 3-ketoacyl-CoA thiolase (EC 2.3.1.9), encoded by WP_004588050.1 or WP_024031879.1.
- 3-Oxohexadecanoyl-CoA + Coenzyme A => Acetyl-CoA + Tetradecanoyl-CoA (n-C14:0CoA) in the cytosol. 3-ketoacyl-CoA thiolase (EC 2.3.1.9), encoded by WP_004588050.1 or WP_024031879.1.
- L-Glutamate + N-Succinyl-2-L-amino-6-oxoheptanedioate => 2-Oxoglutarate + N-Succinyl-LL-2,6-diaminoheptanedioate in the cytosol. Succinyldiaminopimelate transaminase (EC 2.6.1.17), encoded by WP_089346415.1.
- D-Fructose => D-Glucose in the cytosol. Xylose isomerase (EC 5.3.1.5), encoded by WP_089347833.1.

Genes: WP_089347802.1, WP_089347615.1, WP_089348918.1, WP_089347571.1, WP_089348252.1, WP_089348392.1, WP_004587283.1, WP_004588110.1, WP_004588615.1, WP_089347964.1, WP_089346265.1, WP_089347073.1, WP_004588050.1, WP_024031879.1, WP_089347612.1, WP_089346415.1, WP_089347833.1